Propanoate metabolism - Gleimia hominis
KEGG pathway ghm00640
Organism: Gleimia hominis (Prokaryotes > Bacteria > Actinomycetota > Gleimia)
Projected from a reference pathway through KEGG orthologs, so not all of it need apply to this organism.
Class: Metabolism > Carbohydrate metabolism

[Reactions]
  3-Oxopropanoate => Acetyl-CoA. 3-Oxopropanoate + CoA + NAD+ <=> Acetyl-CoA + CO2 + NADH + H+ (R00705, EC 1.2.1.18, 1.2.1.27). Catalysed by malonate-semialdehyde dehydrogenase (acetylating) / methylmalonate-semialdehyde dehydrogenase: CJ187_007480.
  3-Oxopropanoate => Acetyl-CoA. 3-Oxopropanoate + CoA + NADP+ <=> Acetyl-CoA + CO2 + NADPH + H+ (R00706, EC 1.2.1.18). Catalysed by malonate-semialdehyde dehydrogenase (acetylating) / methylmalonate-semialdehyde dehydrogenase: CJ187_007480.
  Propanoyl-CoA => (S)-Methylmalonyl-CoA. ATP + Propanoyl-CoA + HCO3- <=> ADP + Orthophosphate + (S)-Methylmalonyl-CoA (R01859, EC 6.4.1.3). Catalysed by propionyl-CoA carboxylase beta subunit: CJ187_008945; acetyl-CoA/propionyl-CoA/long-chain acyl-CoA carboxylase, biotin carboxylase, biotin carboxyl carrier protein: CJ187_008940.
  (Z)-But-2-ene-1,2,3-tricarboxylate <=> (2S,3R)-3-Hydroxybutane-1,2,3-tricarboxylate. (2S,3R)-3-Hydroxybutane-1,2,3-tricarboxylate <=> (Z)-But-2-ene-1,2,3-tricarboxylate + H2O (R04425, EC 4.2.1.99). Catalysed by aconitate hydratase A / 2-methylisocitrate dehydratase: acnA (CJ187_003605).
  Propanoyl phosphate <=> Propanoyl-CoA. Propanoyl-CoA + Orthophosphate <=> Propanoyl phosphate + CoA (R00921, EC 2.3.1.8). Catalysed by phosphate acetyltransferase: pta (CJ187_000965).
  2-Oxobutanoate <=> Propanoyl-CoA. 2-Oxobutanoate + CoA <=> Propanoyl-CoA + Formate (R06987, EC 2.3.1.54). Catalysed by formate C-acetyltransferase: CJ187_008570.
  Enzyme N6-(dihydrolipoyl)lysine => Enzyme N6-(lipoyl)lysine. Enzyme N6-(dihydrolipoyl)lysine + NAD+ <=> Enzyme N6-(lipoyl)lysine + NADH + H+ (R07618, EC 1.8.1.4). Catalysed by dihydrolipoyl dehydrogenase: lpdA (CJ187_002695).
  Propanoate <=> Propanoyl phosphate. ATP + Propanoate <=> ADP + Propanoyl phosphate (R01353, EC 2.7.2.1). Catalysed by acetate kinase: CJ187_000960.
  Acetyl-CoA => Malonyl-CoA. ATP + Acetyl-CoA + HCO3- <=> ADP + Orthophosphate + Malonyl-CoA (R00742, EC 6.4.1.2). Catalysed by acetyl-CoA/propionyl-CoA/long-chain acyl-CoA carboxylase, biotin carboxylase, biotin carboxyl carrier protein: CJ187_008940.
  (S)-Methylmalonate semialdehyde => Propanoyl-CoA. (S)-Methylmalonate semialdehyde + CoA + NAD+ <=> Propanoyl-CoA + CO2 + NADH + H+ (R00935, EC 1.2.1.27). Catalysed by malonate-semialdehyde dehydrogenase (acetylating) / methylmalonate-semialdehyde dehydrogenase: CJ187_007480.
  Succinate <=> Succinyl-CoA. ATP + Succinate + CoA <=> ADP + Orthophosphate + Succinyl-CoA (R00405, EC 6.2.1.5). Catalysed by succinyl-CoA synthetase alpha subunit: sucD (CJ187_005335); succinyl-CoA synthetase beta subunit: sucC (CJ187_005340).
  2-Hydroxybutanoic acid <=> 2-Oxobutanoate. 2-Hydroxybutanoic acid + NAD+ <=> 2-Oxobutanoate + NADH + H+ (R01000, EC 1.1.1.27). Catalysed by L-lactate dehydrogenase: CJ187_002525.
